Organism: Sulfuricella denitrificans skB26. Proteins placed by automatic annotation (unreviewed entries).

Sub-pathway: L-methionine from S-methyl-5-thio-alpha-D-ribose 1-phosphate
Step 1 of 6: S-methyl-5-thioribose-1-phosphate isomerase (EC 5.3.1.23). Genes: mtnA (SCD_n00520, S6AB66)
  5-(methylsulfanyl)-alpha-D-ribose 1-phosphate = 5-(methylsulfanyl)-D-ribulose 1-phosphate [RHEA:19989]
  5-deoxy-alpha-D-ribose 1-phosphate = 5-deoxy-D-ribulose 1-phosphate [RHEA:61296]

Pathway: L-methionine biosynthesis via salvage pathway (amino-acid biosynthesis) in Sulfuricella denitrificans skB26.
